Lipoic acid metabolism - Rhodamnia argentea (silver malletwood)
KEGG pathway rarg00785
Organism: Rhodamnia argentea (silver malletwood) (Eukaryotes > Plants > Eudicots > Myrtle family)
Derived from the reference map by orthology, which does not show that the pathway is active here.
Class: Metabolism > Metabolism of cofactors and vitamins

Pyruvate oxidation, pyruvate => acetyl-CoA (module M00307, complete in this genome):
(1) Pyruvate + Thiamin diphosphate => 2-(alpha-Hydroxyethyl)thiamine diphosphate. Pyruvate + Thiamin diphosphate <=> 2-(alpha-Hydroxyethyl)thiamine diphosphate + CO2 (R00014, EC 1.2.4.1). Catalysed by pyruvate dehydrogenase E1 component subunit alpha: 115747961, 115747963, 115757548; pyruvate dehydrogenase E1 component subunit beta: 115737318, 115738948, 115754041.
(2) 2-(alpha-Hydroxyethyl)thiamine diphosphate + Enzyme N6-(lipoyl)lysine <=> [Dihydrolipoyllysine-residue acetyltransferase] S-acetyldihydrolipoyllysine + Thiamin diphosphate (R03270, EC 1.2.4.1). Catalysed by pyruvate dehydrogenase E1 component subunit alpha: 115747961, 115747963, 115757548; pyruvate dehydrogenase E1 component subunit beta: 115737318, 115738948, 115754041.
(3) [Dihydrolipoyllysine-residue acetyltransferase] S-acetyldihydrolipoyllysine => Acetyl-CoA + Enzyme N6-(dihydrolipoyl)lysine. Acetyl-CoA + Enzyme N6-(dihydrolipoyl)lysine <=> CoA + [Dihydrolipoyllysine-residue acetyltransferase] S-acetyldihydrolipoyllysine (R02569, EC 2.3.1.12). Catalysed by pyruvate dehydrogenase E2 component (dihydrolipoyllysine-residue acetyltransferase): 115737490, 115754374, 115755326, 115755481.
  Alternative to steps 1-3: Pyruvate => Acetyl-CoA. Pyruvate + CoA + NAD+ <=> Acetyl-CoA + CO2 + NADH + H+ (R00209, EC 1.2.1.104). Catalysed by pyruvate dehydrogenase E1 component subunit alpha: 115747961, 115747963, 115757548; pyruvate dehydrogenase E1 component subunit beta: 115737318, 115738948, 115754041; dihydrolipoyl dehydrogenase: 115739068, 115747822; pyruvate dehydrogenase E2 component (dihydrolipoyllysine-residue acetyltransferase): 115737490, 115754374, 115755326, 115755481.
(4) Enzyme N6-(dihydrolipoyl)lysine <=> Enzyme N6-(lipoyl)lysine. Enzyme N6-(dihydrolipoyl)lysine + NAD+ <=> Enzyme N6-(lipoyl)lysine + NADH + H+ (R07618, EC 1.8.1.4). Catalysed by dihydrolipoyl dehydrogenase: 115739068, 115747822.

Lipoic acid biosynthesis, plants and bacteria, octanoyl-ACP => dihydrolipoyl-E2/H (module M00881, complete in this genome):
(1) Octanoyl-[acp] => [Lipoyl-carrier protein E2]-N6-octanoyl-L-lysine. Octanoyl-[acp] + Lipoyl-carrier protein E2 <=> [Lipoyl-carrier protein E2]-N6-octanoyl-L-lysine + Acyl-carrier protein (R12427, EC 2.3.1.181). Catalysed by lipoyl(octanoyl) transferase: 115751304.
(2) [Lipoyl-carrier protein E2]-N6-octanoyl-L-lysine => Enzyme N6-(dihydrolipoyl)lysine. [Lipoyl-carrier protein E2]-N6-octanoyl-L-lysine + [Fe-S] cluster scaffold protein carrying a [4Fe-4S]2+ cluster + 2 S-Adenosyl-L-methionine + 2 Reduced [2Fe-2S] ferredoxin + 8 H+ <=> Enzyme N6-(dihydrolipoyl)lysine + [Fe-S] cluster scaffold protein + 2 Hydrogen sulfide + 4 Fe2+ + 2 L-Methionine + 2 5'-Deoxyadenosine + 2 Oxidized [2Fe-2S] ferredoxin (R12423, EC 2.8.1.8). Catalysed by lipoyl synthase: 115727147, 115755722.
(3) From the substrate of step 1: Octanoyl-[acp] => [Glycine cleavage system H]-N6-octanoyl-L-lysine. Octanoyl-[acp] + Glycine cleavage system H <=> [Glycine cleavage system H]-N6-octanoyl-L-lysine + Acyl-carrier protein (R12428, EC 2.3.1.181). Catalysed by lipoyl(octanoyl) transferase: 115751304; lipoyl(octanoyl) transferase 2: 115728229.
(4) [Glycine cleavage system H]-N6-octanoyl-L-lysine => Dihydrolipoylprotein. [Glycine cleavage system H]-N6-octanoyl-L-lysine + [Fe-S] cluster scaffold protein carrying a [4Fe-4S]2+ cluster + 2 S-Adenosyl-L-methionine + 2 Reduced [2Fe-2S] ferredoxin + 8 H+ <=> Dihydrolipoylprotein + [Fe-S] cluster scaffold protein + 2 Hydrogen sulfide + 4 Fe2+ + 2 L-Methionine + 2 5'-Deoxyadenosine + 2 Oxidized [2Fe-2S] ferredoxin (R12424, EC 2.8.1.8). Catalysed by lipoyl synthase: 115727147, 115755722.

Glycine cleavage system (module M00621, complete in this genome):
(1) Glycine + Lipoylprotein <=> [Protein]-S8-aminomethyldihydrolipoyllysine + CO2 (R03425, EC 1.4.4.2). Catalysed by glycine cleavage system P protein (glycine dehydrogenase): 115741043, 115756755.
(2) [Protein]-S8-aminomethyldihydrolipoyllysine + Tetrahydrofolate <=> Dihydrolipoylprotein + 5,10-Methylenetetrahydrofolate + Ammonia (R04125, EC 2.1.2.10). Catalysed by glycine cleavage system T protein (aminomethyltransferase): 115728969.
(3) Dihydrolipoylprotein <=> Lipoylprotein. Dihydrolipoylprotein + NAD+ <=> Lipoylprotein + NADH + H+ (R03815, EC 1.8.1.4). Catalysed by dihydrolipoyl dehydrogenase: 115739068, 115747822.
(4) From the substrate of step 2: Glycine + Tetrahydrofolate => Ammonia + 5,10-Methylenetetrahydrofolate. Glycine + Tetrahydrofolate + NAD+ <=> 5,10-Methylenetetrahydrofolate + Ammonia + CO2 + NADH + H+ (R01221, EC 1.4.1.27). Catalysed by glycine cleavage system P protein (glycine dehydrogenase): 115741043, 115756755; dihydrolipoyl dehydrogenase: 115739068, 115747822; glycine cleavage system T protein (aminomethyltransferase): 115728969; glycine cleavage system H protein: 115729353, 115736864, 115752430.

Further reactions:
  Links Enzyme N6-(dihydrolipoyl)lysine + 2-Methylpropanoyl-CoA and [Dihydrolipoyllysine-residue (2-methylpropanoyl)transferase] S-(2-methylpropanoyl)dihydrolipoyllysine. 2-Methylpropanoyl-CoA + Enzyme N6-(dihydrolipoyl)lysine <=> CoA + [Dihydrolipoyllysine-residue (2-methylpropanoyl)transferase] S-(2-methylpropanoyl)dihydrolipoyllysine (R02662, EC 2.3.1.168). Catalysed by 2-oxoisovalerate dehydrogenase E2 component (dihydrolipoyl transacylase): 115751790.
  Links Enzyme N6-(dihydrolipoyl)lysine + (S)-2-Methylbutanoyl-CoA and [Dihydrolipoyllysine-residue (2-methylpropanoyl)transferase] S-(2-methylbutanoyl)dihydrolipoyllysine. (S)-2-Methylbutanoyl-CoA + Enzyme N6-(dihydrolipoyl)lysine <=> CoA + [Dihydrolipoyllysine-residue (2-methylpropanoyl)transferase] S-(2-methylbutanoyl)dihydrolipoyllysine (R03174, EC 2.3.1.168). Catalysed by 2-oxoisovalerate dehydrogenase E2 component (dihydrolipoyl transacylase): 115751790.
  Links Enzyme N6-(dihydrolipoyl)lysine + 3-Methylbutanoyl-CoA and [Dihydrolipoyllysine-residue (2-methylpropanoyl)transferase] S-(3-methylbutanoyl)dihydrolipoyllysine. 3-Methylbutanoyl-CoA + Enzyme N6-(dihydrolipoyl)lysine <=> CoA + [Dihydrolipoyllysine-residue (2-methylpropanoyl)transferase] S-(3-methylbutanoyl)dihydrolipoyllysine (R04097, EC 2.3.1.168). Catalysed by 2-oxoisovalerate dehydrogenase E2 component (dihydrolipoyl transacylase): 115751790.
  2-Oxoglutarate + Thiamin diphosphate => 3-Carboxy-1-hydroxypropyl-ThPP. 2-Oxoglutarate + Thiamin diphosphate <=> 3-Carboxy-1-hydroxypropyl-ThPP + CO2 (R00621, EC 1.2.4.2). Catalysed by 2-oxoglutarate dehydrogenase E1 component: 115750634.
  3-Carboxy-1-hydroxypropyl-ThPP + Enzyme N6-(lipoyl)lysine <=> [Dihydrolipoyllysine-residue succinyltransferase] S-succinyldihydrolipoyllysine + Thiamin diphosphate (R03316, EC 1.2.4.2). Catalysed by 2-oxoglutarate dehydrogenase E1 component: 115750634.
  Links Thiamin diphosphate + 3-Methyl-2-oxobutanoic acid and 2-Methyl-1-hydroxypropyl-ThPP. 3-Methyl-2-oxobutanoic acid + Thiamin diphosphate <=> 2-Methyl-1-hydroxypropyl-ThPP + CO2 (R07599, EC 1.2.4.4). Catalysed by 2-oxoisovalerate dehydrogenase E1 component subunit alpha: 115739763, 115750514; 2-oxoisovalerate dehydrogenase E1 component subunit beta: 115736515.
  Links 2-Methyl-1-hydroxypropyl-ThPP + Enzyme N6-(lipoyl)lysine and Thiamin diphosphate + [Dihydrolipoyllysine-residue (2-methylpropanoyl)transferase] S-(2-methylpropanoyl)dihydrolipoyllysine. 2-Methyl-1-hydroxypropyl-ThPP + Enzyme N6-(lipoyl)lysine <=> [Dihydrolipoyllysine-residue (2-methylpropanoyl)transferase] S-(2-methylpropanoyl)dihydrolipoyllysine + Thiamin diphosphate (R07600, EC 1.2.4.4). Catalysed by 2-oxoisovalerate dehydrogenase E1 component subunit alpha: 115739763, 115750514; 2-oxoisovalerate dehydrogenase E1 component subunit beta: 115736515.
  Links Thiamin diphosphate + 4-Methyl-2-oxopentanoate and 3-Methyl-1-hydroxybutyl-ThPP. 4-Methyl-2-oxopentanoate + Thiamin diphosphate <=> 3-Methyl-1-hydroxybutyl-ThPP + CO2 (R07601, EC 1.2.4.4). Catalysed by 2-oxoisovalerate dehydrogenase E1 component subunit alpha: 115739763, 115750514; 2-oxoisovalerate dehydrogenase E1 component subunit beta: 115736515.
  Links 3-Methyl-1-hydroxybutyl-ThPP + Enzyme N6-(lipoyl)lysine and Thiamin diphosphate + [Dihydrolipoyllysine-residue (2-methylpropanoyl)transferase] S-(3-methylbutanoyl)dihydrolipoyllysine. 3-Methyl-1-hydroxybutyl-ThPP + Enzyme N6-(lipoyl)lysine <=> [Dihydrolipoyllysine-residue (2-methylpropanoyl)transferase] S-(3-methylbutanoyl)dihydrolipoyllysine + Thiamin diphosphate (R07602, EC 1.2.4.4). Catalysed by 2-oxoisovalerate dehydrogenase E1 component subunit alpha: 115739763, 115750514; 2-oxoisovalerate dehydrogenase E1 component subunit beta: 115736515.
  Links Thiamin diphosphate + (S)-3-Methyl-2-oxopentanoic acid and 2-Methyl-1-hydroxybutyl-ThPP. (S)-3-Methyl-2-oxopentanoic acid + Thiamin diphosphate <=> 2-Methyl-1-hydroxybutyl-ThPP + CO2 (R07603, EC 1.2.4.4). Catalysed by 2-oxoisovalerate dehydrogenase E1 component subunit alpha: 115739763, 115750514; 2-oxoisovalerate dehydrogenase E1 component subunit beta: 115736515.
  Links 2-Methyl-1-hydroxybutyl-ThPP + Enzyme N6-(lipoyl)lysine and Thiamin diphosphate + [Dihydrolipoyllysine-residue (2-methylpropanoyl)transferase] S-(2-methylbutanoyl)dihydrolipoyllysine. 2-Methyl-1-hydroxybutyl-ThPP + Enzyme N6-(lipoyl)lysine <=> [Dihydrolipoyllysine-residue (2-methylpropanoyl)transferase] S-(2-methylbutanoyl)dihydrolipoyllysine + Thiamin diphosphate (R07604, EC 1.2.4.4). Catalysed by 2-oxoisovalerate dehydrogenase E1 component subunit alpha: 115739763, 115750514; 2-oxoisovalerate dehydrogenase E1 component subunit beta: 115736515.
  [Dihydrolipoyllysine-residue succinyltransferase] S-glutaryldihydrolipoyllysine => Enzyme N6-(dihydrolipoyl)lysine + Glutaryl-CoA. Glutaryl-CoA + Enzyme N6-(dihydrolipoyl)lysine <=> CoA + [Dihydrolipoyllysine-residue succinyltransferase] S-glutaryldihydrolipoyllysine (R02571, EC 2.3.1.61). Catalysed by 2-oxoglutarate dehydrogenase E2 component (dihydrolipoamide succinyltransferase): 115729441.
  [Dihydrolipoyllysine-residue succinyltransferase] S-succinyldihydrolipoyllysine => Succinyl-CoA + Enzyme N6-(dihydrolipoyl)lysine. Succinyl-CoA + Enzyme N6-(dihydrolipoyl)lysine <=> CoA + [Dihydrolipoyllysine-residue succinyltransferase] S-succinyldihydrolipoyllysine (R02570, EC 2.3.1.61). Catalysed by 2-oxoglutarate dehydrogenase E2 component (dihydrolipoamide succinyltransferase): 115729441.

Modules complete in this genome:
  Glycine cleavage system (M00621)
  Pyruvate oxidation, pyruvate => acetyl-CoA (M00307)
  Lipoic acid biosynthesis, plants and bacteria, octanoyl-ACP => dihydrolipoyl-E2/H (M00881)
  Lipoic acid biosynthesis, eukaryotes, octanoyl-ACP => dihydrolipoyl-H (M00882)
